Organism: Oryza brachyantha
Source: MapMan bin assignment (PLAZA 5.0)

Component (2):
- LOC102715771 (polygalacturonate 4-alpha-galacturonosyltransferase-like)
- OB09G24030

Component (5):
- LOC102718908 (probable galacturonosyltransferase 7)
- OB11G11200
- OB12G11410
- OB07G32020
- OB05G28210

MapMan bin: Cell wall organisation > pectin > homogalacturonan > biosynthesis > GAUT1:GAUT7 galacturonosyltransferase heterodimer
Identifier: 21.3.1.1.1
Parent bin: Cell wall organisation > pectin > homogalacturonan > biosynthesis
Child terms with annotated genes: Cell wall organisation > pectin > homogalacturonan > biosynthesis > GAUT1:GAUT7 galacturonosyltransferase heterodimer > component GAUT1 (2); Cell wall organisation > pectin > homogalacturonan > biosynthesis > GAUT1:GAUT7 galacturonosyltransferase heterodimer > component GAUT7 (5)
